# Mucin type O-glycan biosynthesis - Battus philenor (pipe-vine swallowtail)
KEGG pathway bphi00512
Organism: Battus philenor (pipe-vine swallowtail) (Eukaryotes > Animals > Insects > Lepidoptera)
Derived from the reference map by orthology, which does not show that the pathway is active here.
Class: Metabolism > Glycan biosynthesis and metabolism

[Reactions]
  [Protein]-L-serine + UDP-N-acetyl-D-galactosamine => Tn antigen. UDP-N-acetyl-D-galactosamine + [Protein]-L-serine <=> UDP + Tn antigen (R05907, EC 2.4.1.41). Catalysed by polypeptide N-acetylgalactosaminyltransferase: Pgant5 (137918695), 137918731, 137928733, Pgant2 (137932626), Pgant7 (137933079), Pgant9 (137933245), Pgant35A (137933543).
  Tn antigen => Thomsen-Friedenreich antigen. UDP-D-galactose + Tn antigen <=> UDP + Thomsen-Friedenreich antigen (R05908, EC 2.4.1.122). Catalysed by glycoprotein-N-acetylgalactosamine 3-beta-galactosyltransferase: C1GalTA (137933273).
